# Protein homeostasis > protein quality control > mitochondrial Hsp70 chaperone system > chaperone (mtHsc70)

Organism: Petunia axillaris
Source: MapMan bin assignment (PLAZA 5.0)

Genes assigned to this bin (3):
- Peaxi162Scf00003g03027
- Peaxi162Scf00016g03449
- Peaxi162Scf00152g00729

Identifier: 19.1.3.1
Parent bin: Protein homeostasis > protein quality control > mitochondrial Hsp70 chaperone system
